Organism: Flavobacterium beibuense. Proteins placed by automatic annotation (unreviewed entries).

Member: D-alanine--D-alanine ligase (EC 6.3.2.4). Genes: ddl (NU09_3305, A0A444W3K2)
  2 D-alanine + ATP = D-alanyl-D-alanine + ADP + phosphate + H(+) [RHEA:11224]
Member: UDP-N-acetylmuramate dehydrogenase (EC 1.3.1.98). Genes: murB (NU09_0261, A0A444WIF7)
  UDP-N-acetyl-alpha-D-muramate + NADP(+) = UDP-N-acetyl-3-O-(1-carboxyvinyl)-alpha-D-glucosamine + NADPH + H(+) [RHEA:12248]
Member: glutamate racemase (EC 5.1.1.3). Genes: murI (NU09_3281, A0A444W5X2)
  L-glutamate = D-glutamate [RHEA:12813]
Member: UDP-N-acetylmuramoyl-L-alanine--D-glutamate ligase (EC 6.3.2.9). Genes: murD (NU09_3180, A0A444W5Z8)
  UDP-N-acetyl-alpha-D-muramoyl-L-alanine + D-glutamate + ATP = UDP-N-acetyl-alpha-D-muramoyl-L-alanyl-D-glutamate + ADP + phosphate + H(+) [RHEA:16429]
Member: UDP-N-acetylglucosamine 1-carboxyvinyltransferase (EC 2.5.1.7). Genes: murA (NU09_0331, A0A444WIM9)
  phosphoenolpyruvate + UDP-N-acetyl-alpha-D-glucosamine = UDP-N-acetyl-3-O-(1-carboxyvinyl)-alpha-D-glucosamine + phosphate [RHEA:18681]
Member: UDP-N-acetylmuramate--L-alanine ligase (EC 6.3.2.8). Genes: murC (NU09_3177, A0A444W5S0)
  UDP-N-acetyl-alpha-D-muramate + L-alanine + ATP = UDP-N-acetyl-alpha-D-muramoyl-L-alanine + ADP + phosphate + H(+) [RHEA:23372]
Member: UDP-N-acetylmuramoyl-L-alanyl-D-glutamate--2,6-diaminopimelate ligase (EC 6.3.2.13). Genes: murE (NU09_3182, A0A444W639)
  UDP-N-acetyl-alpha-D-muramoyl-L-alanyl-D-glutamate + meso-2,6-diaminopimelate + ATP = UDP-N-acetyl-alpha-D-muramoyl-L-alanyl-gamma-D-glutamyl-meso-2,6-diaminopimelate + ADP + phosphate + H(+) [RHEA:23676]
Member: peptidoglycan glycosyltransferase (EC 2.4.99.28). Genes: mtgA (NU09_2974, A0A444W6W3)
  [GlcNAc-(1->4)-Mur2Ac(oyl-L-Ala-gamma-D-Glu-L-Lys-D-Ala-D-Ala)](n)-di-trans,octa-cis-undecaprenyl diphosphate + beta-D-GlcNAc-(1->4)-Mur2Ac(oyl-L-Ala-gamma-D-Glu-L-Lys-D-Ala-D-Ala)-di-trans,octa-cis-undecaprenyl diphosphate = [GlcNAc-(1->4)-Mur2Ac(oyl-L-Ala-gamma-D-Glu-L-Lys-D-Ala-D-Ala)](n+1)-di-trans,octa-cis-undecaprenyl diphosphate + di-trans,octa-cis-undecaprenyl diphosphate + H(+) [RHEA:23708]
Member: UDP-N-acetylmuramoyl-tripeptide--D-alanyl-D-alanine ligase (EC 6.3.2.10). Genes: murF (NU09_0054, A0A444WIE4)
  D-alanyl-D-alanine + UDP-N-acetyl-alpha-D-muramoyl-L-alanyl-gamma-D-glutamyl-meso-2,6-diaminopimelate + ATP = UDP-N-acetyl-alpha-D-muramoyl-L-alanyl-gamma-D-glutamyl-meso-2,6-diaminopimeloyl-D-alanyl-D-alanine + ADP + phosphate + H(+) [RHEA:28374]
Member: phospho-N-acetylmuramoyl-pentapeptide-transferase (EC 2.7.8.13). Genes: mraY (NU09_3181, A0A444W5J7)
  UDP-N-acetyl-alpha-D-muramoyl-L-alanyl-gamma-D-glutamyl-meso-2,6-diaminopimeloyl-D-alanyl-D-alanine + di-trans,octa-cis-undecaprenyl phosphate = di-trans,octa-cis-undecaprenyl diphospho-N-acetyl-alpha-D-muramoyl-L-alanyl-D-glutamyl-meso-2,6-diaminopimeloyl-D-alanyl-D-alanine + UMP [RHEA:28386]
Member: undecaprenyldiphospho-muramoylpentapeptide beta-N-acetylglucosaminyltransferase (EC 2.4.1.227). Genes: murG (NU09_3178, A0A444W5I2)
  di-trans,octa-cis-undecaprenyl diphospho-N-acetyl-alpha-D-muramoyl-L-alanyl-D-glutamyl-meso-2,6-diaminopimeloyl-D-alanyl-D-alanine + UDP-N-acetyl-alpha-D-glucosamine = di-trans,octa-cis-undecaprenyl diphospho-[N-acetyl-alpha-D-glucosaminyl-(1->4)]-N-acetyl-alpha-D-muramoyl-L-alanyl-D-glutamyl-meso-2,6-diaminopimeloyl-D-alanyl-D-alanine + UDP + H(+) [RHEA:31227]
Other members. Genes: NU09_3220 (A0A444W638), NU09_2343 (A0A444W9J8), NU09_0231 (A0A444WID2)

Pathway: peptidoglycan biosynthesis (cell wall biogenesis) in Flavobacterium beibuense.
